One subsystem of EMBL GEMs Alkalibacterium pelagium DSM 19183, a genome-scale metabolic model of Alkalibacterium pelagium DSM 19183: 90 reactions and 51 genes.
The model file names no subsystems; reactions are grouped by the subsystem or pathway that their identifiers have in BiGG, VMH, KEGG or MetaCyc, so a group may be only a fragment of its pathway.

- AMP + ATP <=> 2 ADP in the cytosol. Adenylate kinase (EC 2.7.4.3), encoded by WP_091481943.1 or WP_091482195.1.
- AMP + GTP <=> ADP + GDP in the cytosol. Adentylate kinase (GTP) (EC 2.7.4.4), encoded by WP_091482195.1.
- ATP => CAMP + Diphosphate in the cytosol. Adenylate cyclase (EC 4.6.1.1), no gene assigned.
- CAMP + H2O => AMP + H+ in the cytosol. 3',5'-cyclic-nucleotide phosphodiesterase (EC 3.1.4.53), encoded by WP_091478504.1.
- ADPribose + H2O => AMP + 2 H+ + Alpha-D-Ribose 5-phosphate in the cytosol. ADPribose diphosphatase (EC 3.6.1.13), encoded by WP_091478195.1 or WP_091478981.1 or WP_091480812.1.
- ATP + H+ + H2O => ITP + Ammonium in the cytosol. ATP amine hydrolysis (spontaneous) (EC 3.5.4.18), spontaneous (no gene).
- AMP + ITP <=> ADP + IDP in the cytosol. Adentylate kinase (ITP), encoded by WP_091482195.1.
- H2O + ITP => H+ + IDP + Phosphate in the cytosol. Nucleoside-triphosphatase (ITP) (EC 3.6.1.5), encoded by WP_091478815.1 or WP_091480461.1.
- H2O + ITP => H+ + IMP + Diphosphate in the cytosol. Nucleoside triphosphate pyrophosphorylase (itp) (EC 3.6.1.8), encoded by WP_091482695.1.
- Cytosine + H+ + H2O => Ammonium + Uracil in the cytosol. Cytosine deaminase (EC 3.5.4.1), encoded by WP_091480899.1.
- Deoxyuridine + Phosphate <=> 2-Deoxy-D-ribose 1-phosphate + Uracil in the cytosol. Deoxyuridine phosphorylase (EC 2.4.2.4), encoded by WP_091478206.1.
- Deoxyadenosine + Phosphate <=> 2-Deoxy-D-ribose 1-phosphate + Adenine in the cytosol. Purine-nucleoside phosphorylase (Deoxyadenosine) (EC 2.4.2.1), encoded by WP_091478775.1 or WP_091480357.1.
- Deoxyguanosine + Phosphate <=> 2-Deoxy-D-ribose 1-phosphate + Guanine in the cytosol. Purine-nucleoside phosphorylase (Deoxyguanosine) (EC 2.4.2.4), encoded by WP_091478775.1 or WP_091480357.1.
- Deoxyinosine + Phosphate <=> 2-Deoxy-D-ribose 1-phosphate + Hypoxanthine in the cytosol. Purine-nucleoside phosphorylase (Deoxyinosine) (EC 2.4.2.4), encoded by WP_091478775.1 or WP_091480357.1.
- Phosphate + Thymidine <=> 2-Deoxy-D-ribose 1-phosphate + Thymine in the cytosol. Thymidine phosphorylase (EC 2.4.2.4), encoded by WP_091478206.1.
- Hypoxanthine + 5-Phospho-alpha-D-ribose 1-diphosphate => IMP + Diphosphate in the cytosol. Hypoxanthine phosphoribosyltransferase (Hypoxanthine) (EC 2.4.2.8), encoded by WP_091482685.1.
- Inosine + Phosphate <=> Hypoxanthine + Alpha-D-Ribose 1-phosphate in the cytosol. Purine-nucleoside phosphorylase (Inosine) (EC 2.4.2.15), encoded by WP_091478775.1 or WP_091480357.1.
- Adenosine + Phosphate <=> Adenine + Alpha-D-Ribose 1-phosphate in the cytosol. Purine-nucleoside phosphorylase (Adenosine) (EC 2.4.2.1), encoded by WP_091478775.1 or WP_091480357.1.
- Adenine + 5-Phospho-alpha-D-ribose 1-diphosphate => AMP + Diphosphate in the cytosol. Adenine phosphoribosyltransferase (EC 2.4.2.8), encoded by WP_091478707.1 or WP_091482723.1.
- Guanosine + Phosphate <=> Guanine + Alpha-D-Ribose 1-phosphate in the cytosol. Purine-nucleoside phosphorylase (Guanosine) (EC 2.4.2.15), encoded by WP_091478775.1 or WP_091480357.1.
- Guanine + 5-Phospho-alpha-D-ribose 1-diphosphate => GMP + Diphosphate in the cytosol. Guanine phosphoribosyltransferase (EC 2.4.2.8), encoded by WP_091478707.1 or WP_091482685.1.
- ATP + GMP <=> ADP + GDP in the cytosol. Guanylate kinase (GMP:ATP) (EC 2.7.4.8), encoded by WP_091478828.1 or WP_091480034.1.
- GMP + H2O => Guanosine + Phosphate in the cytosol. 5'-nucleotidase (GMP) (EC 3.1.3.5), encoded by WP_091478512.1.
- Phosphate + Xanthosine <=> Alpha-D-Ribose 1-phosphate + Xanthine in the cytosol. Purine-nucleoside phosphorylase (Xanthosine) (EC 2.4.2.1), encoded by WP_091478775.1 or WP_091480357.1.
- Phosphate + Uridine <=> Alpha-D-Ribose 1-phosphate + Uracil in the cytosol. Pyrimidine-nucleoside phosphorylase (uracil) (EC 2.4.2.3), encoded by WP_091478206.1.
- 5-Phospho-alpha-D-ribose 1-diphosphate + Uracil => Diphosphate + UMP in the cytosol. Uracil phosphoribosyltransferase (EC 2.4.2.9), encoded by WP_091478358.1 or WP_091481198.1.
- H2O + UMP => Phosphate + Uridine in the cytosol. 5'-nucleotidase (UMP) (EC 3.1.3.5), encoded by WP_091478512.1 or WP_091481755.1.
- ATP + Uridine => ADP + H+ + UMP in the cytosol. Uridine kinase  ATPUridine (EC 2.7.1.48), encoded by WP_091478916.1.
- ATP + UMP <=> ADP + UDP in the cytosol. UMP kinase (EC 2.7.4.4), encoded by WP_091478689.1 or WP_091478759.1.
- GTP + Uridine => GDP + H+ + UMP in the cytosol. Uridine kinase (GTP:Uridine) (EC 2.7.1.48), encoded by WP_091478916.1.
- 5-Phospho-alpha-D-ribose 1-diphosphate + Xanthine => Diphosphate + Xanthosine 5'-phosphate in the cytosol. Xanthine phosphoribosyltransferase (EC 2.4.2.8), encoded by WP_091482723.1.
- H2O + Xanthosine 5'-phosphate => Phosphate + Xanthosine in the cytosol. 5'-nucleotidase (XMP) (EC 3.1.3.5), encoded by WP_091478512.1.
- ATP + CMP <=> ADP + CDP in the cytosol. Cytidylate kinase (CMP) (EC 2.7.4.25), encoded by WP_091478759.1.
- ATP + CDP <=> ADP + CTP in the cytosol. Nucleoside-diphosphate kinase (ATP:CDP) (EC 2.7.4.6), encoded by WP_091479029.1.
- CTP + H2O => CDP + H+ + Phosphate in the cytosol. Nucleoside-triphosphatase (CTP) (EC 3.6.1.5), encoded by WP_091478815.1 or WP_091480461.1.
- CDP + Reduced thioredoxin => DCDP + H2O + Oxidized thioredoxin in the cytosol. Ribonucleoside-diphosphate reductase (CDP) (EC 1.17.4.1), encoded by WP_091480644.1 or (WP_091482781.1 and WP_091482783.1).
- ATP + DCMP <=> ADP + DCDP in the cytosol. Cytidylate kinase (dCMP) (EC 2.7.4.25), encoded by WP_091478759.1.
- ATP + DCDP <=> ADP + DCTP in the cytosol. Nucleoside-diphosphate kinase (ATP:dCDP) (EC 2.7.4.6), encoded by WP_091479029.1.
- DCTP + H2O => DCMP + H+ + Diphosphate in the cytosol. Nucleoside triphosphate pyrophosphorylase (dctp) (EC 3.6.1.65), encoded by WP_091478604.1 or WP_091482695.1.
- DCMP + H2O => Deoxycytidine + Phosphate in the cytosol. 5'-nucleotidase (dCMP) (EC 3.1.3.89), encoded by WP_091478241.1 or WP_091478512.1.
- Deoxycytidine + H+ + H2O => Deoxyuridine + Ammonium in the cytosol. Deoxycytidine deaminase (EC 3.5.4.5), encoded by WP_091481141.1.
- ATP + Deoxyuridine => ADP + DUMP + H+ in the cytosol. Deoxyuridine kinase (ATP:Deoxyuridine) (EC 2.7.1.21), encoded by WP_091478354.1.
- DUMP + H2O => Deoxyuridine + Phosphate in the cytosol. 5'-nucleotidase (dUMP) (EC 3.1.3.89), encoded by WP_091478241.1 or WP_091478512.1 or WP_091481755.1.
- DUMP + 5,10-Methylenetetrahydrofolate => 7,8-Dihydrofolate + DTMP in the cytosol. Thymidylate synthase (EC 2.1.1.45), encoded by WP_091480343.1.
- ATP + DTMP <=> ADP + DTDP in the cytosol. DTMP kinase (EC 2.7.4.9), encoded by WP_091482793.1.
- ATP + DTDP <=> ADP + DTTP in the cytosol. Nucleoside-diphosphate kinase (ATP:dTDP) (EC 2.7.4.6), encoded by WP_091479029.1.
- DTTP + H2O => DTMP + H+ + Diphosphate in the cytosol. Nucleoside triphosphate pyrophosphorylase (dttp) (EC 3.6.1.19), encoded by WP_091482695.1.
- DTMP + H2O => Phosphate + Thymidine in the cytosol. 5'-nucleotidase (dTMP) (EC 3.1.3.89), encoded by WP_091478241.1 or WP_091478512.1 or WP_091481755.1.
- ATP + Thymidine => ADP + DTMP + H+ in the cytosol. Thymidine kinase (ATP:thymidine) (EC 2.7.1.21), encoded by WP_091478354.1.
- ATP + DUMP <=> ADP + DUDP in the cytosol. Uridylate kinase (dUMP) (EC 2.7.4.9), encoded by WP_091478689.1 or WP_091478759.1 or WP_091482793.1.
- ATP + DUDP <=> ADP + DUTP in the cytosol. Nucleoside-diphosphate kinase (ATP:dUDP) (EC 2.7.4.6), encoded by WP_091479029.1.
- DUTP + H2O => DUMP + H+ + Diphosphate in the cytosol. DUTP diphosphatase (EC 3.6.1.23), encoded by WP_091483058.1.
- CTP + H2O => CMP + H+ + Diphosphate in the cytosol. Nucleoside triphosphate pyrophosphorylase (ctp) (EC 3.6.1.8), encoded by WP_091478604.1 or WP_091482695.1.
- CTP + Reduced thioredoxin => DCTP + H2O + Oxidized thioredoxin in the cytosol. Ribonucleoside triphosphate reductase  CTP (EC 1.17.4.2), encoded by WP_091482779.1.
- 2 GTP => 2 Diphosphate + Cyclic diguanosine monophosphate in the cytosol. Diguanylate cyclase, encoded by WP_091479198.1 or WP_091480310.1 or WP_091480845.1 or WP_091481003.1 or WP_091481006.1 or WP_091481727.1 or WP_091482727.1 or WP_091482729.1 or WP_091482903.1.
- GTP + H+ + H2O => Ammonium + XTP in the cytosol. GTP amine hydrolysis (spontaneous), spontaneous (no gene).
- H2O + XTP => H+ + Diphosphate + Xanthosine 5'-phosphate in the cytosol. Nucleoside triphosphate pyrophosphorylase (xtp) (EC 3.6.1.66), encoded by WP_091482274.1.
- H2O + 5-Phosphoguanylyl(3->5)guanosine => 2 GMP + H+ in the cytosol. Linear diguanylate phosphodiesterase, no gene assigned.
- ATP + GDP <=> ADP + GTP in the cytosol. Nucleoside-diphosphate kinase (ATP:GDP) (EC 2.7.4.6), encoded by WP_091479029.1.
- ATP + UDP <=> ADP + UTP in the cytosol. Nucleoside-diphosphate kinase (ATP:UDP) (EC 2.7.4.6), encoded by WP_091479029.1.
- H2O + UTP => H+ + Diphosphate + UMP in the cytosol. Nucleoside triphosphate pyrophosphorylase (utp) (EC 3.6.1.8), encoded by WP_091482695.1.
- Reduced thioredoxin + UTP => DUTP + H2O + Oxidized thioredoxin in the cytosol. Ribonucleoside triphosphate reductase  UTP (EC 1.17.4.2), encoded by WP_091482779.1.
- ATP + H+ + Nicotinate D-ribonucleotide <=> Deamino-NAD+ + Diphosphate in the cytosol. Nicotinate-nucleotide adenylyltransferase (EC 2.7.7.18), encoded by WP_091479021.1.
- CMP + H2O => Cytidine + Phosphate in the cytosol. 5'-nucleotidase (CMP) (EC 3.1.3.91), encoded by WP_091478512.1.
- Cytidine + H+ + H2O => Ammonium + Uridine in the cytosol. Cytidine deaminase (EC 3.5.4.5), encoded by WP_091481141.1.
- ATP + Cytidine => ADP + CMP + H+ in the cytosol. ATP:cytidine 5'-phosphotransferase (EC 2.7.1.48), encoded by WP_091478916.1.
- Cytidine + GTP => CMP + GDP + H+ in the cytosol. Cytidine kinase (GTP) (EC 2.7.1.48), encoded by WP_091478916.1.
- AMP + H2O => Adenosine + Phosphate in the cytosol. 5'-nucleotidase (AMP) (EC 3.1.3.5), encoded by WP_091478512.1.
- Adenosine + H+ + H2O => Inosine + Ammonium in the cytosol. Adenosine deaminase (EC 3.5.4.4), encoded by WP_091482994.1.
- Adenosine + ATP => ADP + AMP + H+ in the cytosol. Adenosine kinase (EC 2.7.1.74), encoded by WP_091479924.1 or WP_091482195.1.
- GTP + H2O => GDP + H+ + Phosphate in the cytosol. Nucleoside-triphosphatase (GTP) (EC 3.6.5.6), encoded by WP_091478815.1 or WP_091480461.1.
- GTP + H2O => GMP + H+ + Diphosphate in the cytosol. Nucleoside triphosphate pyrophosphorylase (gtp) (EC 3.6.1.8), encoded by WP_091478604.1 or WP_091482695.1.
- ATP + H2O => AMP + H+ + Diphosphate in the cytosol. Nucleoside triphosphate pyrophosphorylase (atp) (EC 3.6.1.8), encoded by WP_091482695.1.
- ADP + Reduced thioredoxin => DADP + H2O + Oxidized thioredoxin in the cytosol. Ribonucleoside-diphosphate reductase (ADP) (EC 1.17.4.1), encoded by WP_091480644.1.
- ATP + DAMP <=> ADP + DADP in the cytosol. Deoxyadenylate kinase (EC 2.7.4.3), encoded by WP_091481042.1 or WP_091481943.1 or WP_091482195.1.
- ATP + DADP <=> ADP + DATP in the cytosol. Nucleoside-diphosphate kinase (ATP:dADP) (EC 2.7.4.6), encoded by WP_091479029.1.
- DATP + H+ + H2O => DITP + Ammonium in the cytosol. DATP amine hydrolysis (spontaneous), spontaneous (no gene).
- DITP + H2O => DIMP + H+ + Diphosphate in the cytosol. Nucleoside triphosphate pyrophosphorylase (ditp) (EC 3.6.1.66), encoded by WP_091482274.1 or WP_091482695.1.
- DIMP + H2O => Deoxyinosine + Phosphate in the cytosol. 5'-nucleotidase (dIMP), encoded by WP_091478241.1.
- DATP + H2O => DAMP + H+ + Diphosphate in the cytosol. Nucleoside triphosphate pyrophosphorylase (datp) (EC 3.6.1.19), encoded by WP_091482695.1.
- DAMP + H2O => Deoxyadenosine + Phosphate in the cytosol. 5'-nucleotidase (dAMP) (EC 3.1.3.89), encoded by WP_091478241.1 or WP_091478512.1.
- Deoxyadenosine + H+ + H2O => Deoxyinosine + Ammonium in the cytosol. Deoxyadenosine deaminase (EC 3.5.4.4), encoded by WP_091482994.1.
- GDP + Reduced thioredoxin => DGDP + H2O + Oxidized thioredoxin in the cytosol. Ribonucleoside-diphosphate reductase (GDP) (EC 1.17.4.1), encoded by WP_091480644.1 or (WP_091482781.1 and WP_091482783.1).
- ATP + DGMP <=> ADP + DGDP in the cytosol. Deoxyguanylate kinase (dGMP:ATP) (EC 2.7.4.8), encoded by WP_091478828.1 or WP_091480034.1.
- ATP + DGDP <=> ADP + DGTP in the cytosol. Nucleoside-diphosphate kinase (ATP:dGDP) (EC 2.7.4.6), encoded by WP_091479029.1.
- DGTP + H2O => DGMP + H+ + Diphosphate in the cytosol. Nucleoside triphosphate pyrophosphorylase (dgtp) (EC 3.6.1.19), encoded by WP_091478604.1 or WP_091482695.1.
- DGMP + H2O => Deoxyguanosine + Phosphate in the cytosol. 5'-nucleotidase (dGMP) (EC 3.1.3.89), encoded by WP_091478241.1 or WP_091478512.1.
- Reduced thioredoxin + UDP => DUDP + H2O + Oxidized thioredoxin in the cytosol. Ribonucleoside-diphosphate reductase (UDP) (EC 1.17.4.1), encoded by WP_091480644.1.
- ATP + Reduced thioredoxin => DATP + H2O + Oxidized thioredoxin in the cytosol. Ribonucleoside triphosphate reductase  ATP (EC 1.17.4.2), encoded by WP_091482779.1.
- GTP + Reduced thioredoxin => DGTP + H2O + Oxidized thioredoxin in the cytosol. Ribonucleoside triphosphate reductase  GTP (EC 1.17.4.2), encoded by WP_091482779.1.

Genes: WP_091482994.1, WP_091481943.1, WP_091482195.1, WP_091479924.1, WP_091478195.1, WP_091478981.1, WP_091480812.1, WP_091478707.1, WP_091482723.1, WP_091480899.1, WP_091481141.1, WP_091478916.1, WP_091478759.1, WP_091481042.1, WP_091478828.1, WP_091480034.1, WP_091479198.1, WP_091480310.1, WP_091480845.1, WP_091481003.1, WP_091481006.1, WP_091481727.1, WP_091482727.1, WP_091482729.1, WP_091482903.1, WP_091482793.1, WP_091478354.1, WP_091478206.1, WP_091483058.1, WP_091482685.1, WP_091479029.1, WP_091479021.1, WP_091478241.1, WP_091478512.1, WP_091481755.1, WP_091478815.1, WP_091480461.1, WP_091478604.1, WP_091482695.1, WP_091482274.1, WP_091478504.1, WP_091478775.1, WP_091480357.1, WP_091480644.1, WP_091482781.1, WP_091482783.1, WP_091482779.1, WP_091480343.1, WP_091478689.1, WP_091478358.1, WP_091481198.1

Subsystem: Nucleotide Salvage Pathway